Solute transport > primary active transport > V-type ATPase complex > membrane V0 subcomplex > subunit a
Chondrus crispus, MapMan bin assignment (Mercator4 X4, Ensembl Plants 39)

Identifier: 24.1.1.1.1
Parent bin: Solute transport > primary active transport > V-type ATPase complex > membrane V0 subcomplex

Genes assigned to this bin (2):
- CHC_T00010124001 (V-type ATP synthase, Subunit V0a)
- CHC_T00005827001 (hypothetical protein)
